Organism: Corynebacterium aquilae DSM 44791. Proteins placed by automatic annotation (unreviewed entries).

Sub-pathway: L-tryptophan from chorismate
Step 1 of 5: anthranilate synthase (EC 4.1.3.27). Genes: CAQU_12565 (A0A1L7CIU5)
  chorismate + L-glutamine = anthranilate + pyruvate + L-glutamate + H(+) [RHEA:21732]
Step 2 of 5: anthranilate phosphoribosyltransferase (EC 2.4.2.18). Genes: trpD (CAQU_12575, A0A1L7CIP8)
  N-(5-phospho-beta-D-ribosyl)anthranilate + diphosphate = 5-phospho-alpha-D-ribose 1-diphosphate + anthranilate [RHEA:11768]
Step 4 of 5: indole-3-glycerol-phosphate synthase (EC 4.1.1.48). Genes: CAQU_08150 (A0A1L7CGS6)
  1-(2-carboxyphenylamino)-1-deoxy-D-ribulose 5-phosphate + H(+) = (1S,2R)-1-C-(indol-3-yl)glycerol 3-phosphate + CO2 + H2O [RHEA:23476]
Step 4 of 5: indole-3-glycerol-phosphate synthase (EC 4.1.1.48); phosphoribosylanthranilate isomerase (EC 5.3.1.24). Genes: trpF (CAQU_12580, A0A1L7CIP9)
  1-(2-carboxyphenylamino)-1-deoxy-D-ribulose 5-phosphate + H(+) = (1S,2R)-1-C-(indol-3-yl)glycerol 3-phosphate + CO2 + H2O [RHEA:23476]
  N-(5-phospho-beta-D-ribosyl)anthranilate = 1-(2-carboxyphenylamino)-1-deoxy-D-ribulose 5-phosphate [RHEA:21540]
Step 5 of 5: tryptophan synthase (EC 4.2.1.20). Genes: trpA (CAQU_12590, A0A1L7CIQ4), trpB (CAQU_12585, A0A1L7CIX2)
  (1S,2R)-1-C-(indol-3-yl)glycerol 3-phosphate + L-serine = D-glyceraldehyde 3-phosphate + L-tryptophan + H2O [RHEA:10532]

Pathway: L-tryptophan biosynthesis (amino-acid biosynthesis) in Corynebacterium aquilae DSM 44791.
